Arthrobacter jiangjiafuii zg-ZUI227
===================================

Carbohydrate-active enzymes of this genome, by CAZy family (locus or protein name [GenBank protein]).
Taxonomy ID: 2817475
Lineage: cellular organisms; Bacteria; Bacillati; Actinomycetota; Actinomycetes; Micrococcales; Micrococcaceae; Arthrobacter
Glycoside Hydrolases (GH) in 27 proteins; GlycosylTransferases (GT) in 41 proteins; Carbohydrate Esterases (CE) in 3 proteins; Carbohydrate-Binding Modules (CBM) in 8 proteins

GH1
  KKR91_09535 [QWC08790.1]
GH2
  KKR91_05340 [QWC11021.1]
GH3
  KKR91_03490 [QWC10703.1]
  KKR91_09640 [QWC08809.1]
  KKR91_03840 [QWC10765.1]
GH13
  KKR91_13285 (TreY) [QWC09444.1]
  KKR91_02445 (TreS) [QWC10527.1]
  KKR91_02440 [QWC11598.1]
  KKR91_08765 [QWC08657.1]
  KKR91_02500 [QWC10532.1]
  KKR91_12240 [QWC09262.1]
GH15
  KKR91_00665 [QWC11576.1]
GH25
  KKR91_12350 [QWC09279.1]
GH38
  KKR91_02650 [QWC10561.1]
GH76
  KKR91_01775 [QWC10409.1]
GH77
  KKR91_15625 (MalQ) [QWC09866.1]
GH79
  KKR91_11245 [QWC09088.1]
GH114
  KKR91_06045 [QWC11136.1]
GH135
  KKR91_06050 [QWC11137.1]
GH184
  KKR91_12910 [QWC09378.1]
GHnc
  KKR91_04915 [QWC10946.1]
GHnc+CBM50
  KKR91_16665 [QWC10050.1]
GT1
  KKR91_10610 [QWC08982.1]
GT2
  KKR91_08550 (MftF) [QWC08620.1]
  KKR91_12405 [QWC09289.1]
  KKR91_12370 [QWC09282.1]
  KKR91_09245 [QWC08736.1]
  KKR91_08790 [QWC11740.1]
  KKR91_12305 [QWC09272.1]
  KKR91_11395 [QWC09115.1]
  KKR91_11955 [QWC09210.1]
  KKR91_12340 [QWC09277.1]
  KKR91_16860 [QWC10087.1]
  KKR91_13930 [QWC09562.1]
  KKR91_11390 [QWC09114.1]
  KKR91_08945 [QWC08684.1]
  KKR91_11950 [QWC09209.1]
GT4
  KKR91_11420 [QWC09120.1]
  KKR91_12360 [QWC11812.1]
  KKR91_10080 [QWC11765.1]
  KKR91_05465 [QWC11041.1]
  KKR91_09125 (GlgA) [QWC08716.1]
  KKR91_06060 (PelF) [QWC11139.1]
  KKR91_11375 [QWC09111.1]
  KKR91_16590 [QWC10035.1]
  KKR91_11425 [QWC09121.1]
  KKR91_16785 (MshA) [QWC11894.1]
  KKR91_11360 [QWC09108.1]
GT20
  KKR91_02520 (OtsA) [QWC10536.1]
GT28
  KKR91_06560 (MurG) [QWC11222.1]
GT35
  KKR91_02435 (GlgP) [QWC10526.1]
GT39
  KKR91_04880 [QWC10939.1]
GT51
  KKR91_14895 [QWC09734.1]
  KKR91_08745 [QWC11737.1]
GT87
  KKR91_08400 [QWC11542.1]
  KKR91_13795 [QWC11838.1]
GT119
  KKR91_06555 (FtsW) [QWC11221.1]
  KKR91_00115 [QWC10115.1]
GTnc
  KKR91_16585 [QWC10034.1]
  KKR91_16625 [QWC10042.1]
  KKR91_00215 (fragment) [QWC10130.1]
  KKR91_04825 [QWC11657.1]
  KKR91_11405 [QWC09117.1]
CE7
  KKR91_03835 [QWC10764.1]
CE9
  KKR91_03330 [QWC11615.1]
CE14
  KKR91_04700 (McA) [QWC10912.1]
CBM48+GH13
  KKR91_02430 (GlgX) [QWC10525.1]
  KKR91_02450 (GlgB) [QWC10528.1]
  KKR91_13290 (GlgX) [QWC09445.1]
  KKR91_13280 (TreZ) [QWC09443.1]
CBM50
  KKR91_12460 [QWC09298.1]
  KKR91_08510 [QWC11558.1]
CBM50+CBM50+CBM50+GH23
  KKR91_06485 [QWC11212.1]